RNA processing > organelle machinery > pre-mRNA splicing > mitochondrial RNA splicing > group-II intron splicing > RNA helicase (PMH)
Aegilops tauschii, MapMan bin assignment (PLAZA 5.0)

Identifier: 16.11.4.2.1.4
Parent bin: RNA processing > organelle machinery > pre-mRNA splicing > mitochondrial RNA splicing > group-II intron splicing

Genes assigned to this bin (2):
- AET5Gv20143500
- AET2Gv20573000
